Purine metabolism - Candidatus Vallotiella adelgis
KEGG pathway vcv00230
Organism: Candidatus Vallotiella adelgis (Prokaryotes > Bacteria > Betaproteobacteria > Vallotiella)
Projected from a reference pathway through KEGG orthologs, so not all of it need apply to this organism.
Class: Metabolism > Nucleotide metabolism

De novo purine biosynthesis, PRPP + glutamine => IMP (module M00048, complete in this genome)
1) 5-Phospho-alpha-D-ribose 1-diphosphate + L-Glutamine => 5-Phosphoribosylamine. 5-Phosphoribosylamine + Diphosphate + L-Glutamate <=> L-Glutamine + 5-Phospho-alpha-D-ribose 1-diphosphate + H2O (R01072, EC 2.4.2.14). Catalysed by amidophosphoribosyltransferase: purF (GJV44_00616).
2) 5-Phosphoribosylamine => 5'-Phosphoribosylglycinamide. ATP + 5-Phosphoribosylamine + Glycine <=> ADP + Orthophosphate + 5'-Phosphoribosylglycinamide (R04144, EC 6.3.4.13). Catalysed by phosphoribosylamine---glycine ligase: purD (GJV44_00674).
3) 5'-Phosphoribosylglycinamide => 5'-Phosphoribosyl-N-formylglycinamide. 10-Formyltetrahydrofolate + 5'-Phosphoribosylglycinamide <=> Tetrahydrofolate + 5'-Phosphoribosyl-N-formylglycinamide (R04325, EC 2.1.2.2). Catalysed by phosphoribosylglycinamide formyltransferase 1: purN (GJV44_00376).
4) 5'-Phosphoribosyl-N-formylglycinamide => 2-(Formamido)-N1-(5'-phosphoribosyl)acetamidine. ATP + 5'-Phosphoribosyl-N-formylglycinamide + L-Glutamine + H2O <=> ADP + Orthophosphate + 2-(Formamido)-N1-(5'-phosphoribosyl)acetamidine + L-Glutamate (R04463, EC 6.3.5.3). Catalysed by phosphoribosylformylglycinamidine synthase: purL (GJV44_00534).
5) 2-(Formamido)-N1-(5'-phosphoribosyl)acetamidine => Aminoimidazole ribotide. ATP + 2-(Formamido)-N1-(5'-phosphoribosyl)acetamidine <=> ADP + Orthophosphate + Aminoimidazole ribotide (R04208, EC 6.3.3.1). Catalysed by phosphoribosylformylglycinamidine cyclo-ligase: purM (GJV44_00397).
6) Aminoimidazole ribotide => 5-Carboxyamino-1-(5-phospho-D-ribosyl)imidazole. ATP + Aminoimidazole ribotide + HCO3- <=> ADP + Orthophosphate + 5-Carboxyamino-1-(5-phospho-D-ribosyl)imidazole (R07404, EC 6.3.4.18). Catalysed by 5-(carboxyamino)imidazole ribonucleotide synthase: purK (GJV44_00748).
7) 5-Carboxyamino-1-(5-phospho-D-ribosyl)imidazole <=> 1-(5-Phospho-D-ribosyl)-5-amino-4-imidazolecarboxylate (R07405, EC 5.4.99.18). Catalysed by 5-(carboxyamino)imidazole ribonucleotide mutase: purE (GJV44_00749).
8) 1-(5-Phospho-D-ribosyl)-5-amino-4-imidazolecarboxylate <=> 1-(5'-Phosphoribosyl)-5-amino-4-(N-succinocarboxamide)-imidazole. ATP + 1-(5-Phospho-D-ribosyl)-5-amino-4-imidazolecarboxylate + L-Aspartate <=> ADP + Orthophosphate + 1-(5'-Phosphoribosyl)-5-amino-4-(N-succinocarboxamide)-imidazole (R04591, EC 6.3.2.6). Catalysed by phosphoribosylaminoimidazole-succinocarboxamide synthase: purC (GJV44_00750).
9) 1-(5'-Phosphoribosyl)-5-amino-4-(N-succinocarboxamide)-imidazole <=> 1-(5'-Phosphoribosyl)-5-amino-4-imidazolecarboxamide. 1-(5'-Phosphoribosyl)-5-amino-4-(N-succinocarboxamide)-imidazole <=> Fumarate + 1-(5'-Phosphoribosyl)-5-amino-4-imidazolecarboxamide (R04559, EC 4.3.2.2). Catalysed by adenylosuccinate lyase: purB (GJV44_00421).
10) 1-(5'-Phosphoribosyl)-5-amino-4-imidazolecarboxamide => 1-(5'-Phosphoribosyl)-5-formamido-4-imidazolecarboxamide. 10-Formyltetrahydrofolate + 1-(5'-Phosphoribosyl)-5-amino-4-imidazolecarboxamide <=> Tetrahydrofolate + 1-(5'-Phosphoribosyl)-5-formamido-4-imidazolecarboxamide (R04560, EC 2.1.2.3). Catalysed by phosphoribosylaminoimidazolecarboxamide formyltransferase / IMP cyclohydrolase: purH (GJV44_00782).
11) 1-(5'-Phosphoribosyl)-5-formamido-4-imidazolecarboxamide <=> IMP. IMP + H2O <=> 1-(5'-Phosphoribosyl)-5-formamido-4-imidazolecarboxamide (R01127, EC 3.5.4.10). Catalysed by phosphoribosylaminoimidazolecarboxamide formyltransferase / IMP cyclohydrolase: purH.

Guanine ribonucleotide biosynthesis, IMP => GDP,GTP (module M00050, complete in this genome)
1) IMP => Xanthosine 5'-phosphate. IMP + NAD+ + H2O <=> Xanthosine 5'-phosphate + NADH + H+ (R01130, EC 1.1.1.205). Catalysed by IMP dehydrogenase: guaB (GJV44_00102).
2) Xanthosine 5'-phosphate => GMP. ATP + Xanthosine 5'-phosphate + Ammonia <=> AMP + Diphosphate + GMP (R01230, EC 6.3.5.2). Catalysed by GMP synthase (glutamine-hydrolysing): guaA (GJV44_00093). Alternatively: ATP + Xanthosine 5'-phosphate + L-Glutamine + H2O <=> AMP + Diphosphate + GMP + L-Glutamate (R01231, EC 6.3.5.2). Catalysed by GMP synthase (glutamine-hydrolysing): guaA.
3) GMP <=> GDP. ATP + GMP <=> ADP + GDP (R00332, EC 2.7.4.8). Catalysed by guanylate kinase: gmk (GJV44_00324).
4) GDP <=> GTP. ATP + GDP <=> ADP + GTP (R00330, EC 2.7.4.6). Catalysed by nucleoside-diphosphate kinase: ndk (GJV44_00179).

Adenine ribonucleotide biosynthesis, IMP => ADP,ATP (module M00049, complete in this genome)
1) IMP => N6-(1,2-Dicarboxyethyl)-AMP. GTP + IMP + L-Aspartate <=> GDP + Orthophosphate + N6-(1,2-Dicarboxyethyl)-AMP (R01135, EC 6.3.4.4). Catalysed by adenylosuccinate synthase: purA (GJV44_00167).
2) N6-(1,2-Dicarboxyethyl)-AMP => AMP. N6-(1,2-Dicarboxyethyl)-AMP <=> Fumarate + AMP (R01083, EC 4.3.2.2). Catalysed by adenylosuccinate lyase: purB.
3) AMP <=> ADP. ATP + AMP <=> 2 ADP (R00127, EC 2.7.4.3). Catalysed by adenylate kinase: adk (GJV44_00388).
4) ADP <=> ATP. ATP + NDP <=> ADP + Nucleoside triphosphate (R00331, EC 2.7.4.6). Catalysed by nucleoside-diphosphate kinase: ndk.

Deoxyribonucleotide biosynthesis, ADP/GDP/CDP/UDP => dATP/dGTP/dCTP/dUTP (module M00053, complete in this genome)
1) ADP => dADP. dADP + Thioredoxin disulfide + H2O <=> Thioredoxin + ADP (R02017, EC 1.17.4.1). Catalysed by ribonucleoside-diphosphate reductase alpha chain: GJV44_00447; ribonucleoside-diphosphate reductase beta chain: nrdB (GJV44_00446).
2) dADP <=> dATP. ATP + dADP <=> ADP + dATP (R01137, EC 2.7.4.6). Catalysed by nucleoside-diphosphate kinase: ndk.
3) New starting compound: GDP => dGDP. dGDP + Thioredoxin disulfide + H2O <=> GDP + Thioredoxin (R02019, EC 1.17.4.1). Catalysed by ribonucleoside-diphosphate reductase alpha chain: GJV44_00447; ribonucleoside-diphosphate reductase beta chain: nrdB.
4) dGDP <=> dGTP. ATP + dGDP <=> ADP + dGTP (R01857, EC 2.7.4.6). Catalysed by nucleoside-diphosphate kinase: ndk.
5) New starting compound: CDP => dCDP. dCDP + Thioredoxin disulfide + H2O <=> Thioredoxin + CDP (R02024, EC 1.17.4.1). Catalysed by ribonucleoside-diphosphate reductase alpha chain: GJV44_00447; ribonucleoside-diphosphate reductase beta chain: nrdB.
6) dCDP => dCTP. ATP + dCDP <=> ADP + dCTP (R02326, EC 2.7.4.6). Catalysed by nucleoside-diphosphate kinase: ndk.
7) New starting compound: UDP => dUDP. dUDP + Thioredoxin disulfide + H2O <=> Thioredoxin + UDP (R02018, EC 1.17.4.1). Catalysed by ribonucleoside-diphosphate reductase alpha chain: GJV44_00447; ribonucleoside-diphosphate reductase beta chain: nrdB.
8) dUDP => dUTP. ATP + dUDP <=> ADP + dUTP (R02331, EC 2.7.4.6). Catalysed by nucleoside-diphosphate kinase: ndk.

Further reactions
IMP => Inosine. IMP + H2O <=> Inosine + Orthophosphate (R01126, EC 3.1.3.5). Catalysed by 5'/3'-nucleotidase: surE (GJV44_00182).
AMP => Adenosine. AMP + H2O <=> Adenosine + Orthophosphate (R00183, EC 3.1.3.5). Catalysed by 5'/3'-nucleotidase: surE.
GMP => Guanosine. GMP + H2O <=> Guanosine + Orthophosphate (R01227, EC 3.1.3.5). Catalysed by 5'/3'-nucleotidase: surE.
D-Ribose 5-phosphate => 5-Phospho-alpha-D-ribose 1-diphosphate. ATP + D-Ribose 5-phosphate <=> AMP + 5-Phospho-alpha-D-ribose 1-diphosphate (R01049, EC 2.7.6.1). Catalysed by ribose-phosphate pyrophosphokinase: prs (GJV44_00817).
dAMP <=> dADP. ATP + dAMP <=> ADP + dADP (R01547, EC 2.7.4.3). Catalysed by adenylate kinase: adk.
dAMP <=> Deoxyadenosine. dAMP + H2O <=> Deoxyadenosine + Orthophosphate (R02088, EC 3.1.3.5). Catalysed by 5'/3'-nucleotidase: surE.
Adenosine <=> AMP. ATP + Adenosine <=> ADP + AMP (R00185, EC 2.7.1.20). Catalysed by adenosine kinase: adoK (GJV44_00445).
Xanthosine 5'-phosphate => Xanthosine. Xanthosine 5'-phosphate + H2O <=> Xanthosine + Orthophosphate (R02719, EC 3.1.3.5). Catalysed by 5'/3'-nucleotidase: surE.
P1,P4-Bis(5'-adenosyl)tetraphosphate => ADP. P1,P4-Bis(5'-adenosyl)tetraphosphate + H2O <=> 2 ADP (R00125, EC 3.6.1.41). Catalysed by bis(5'-nucleosyl)-tetraphosphatase (symmetrical): apaH (GJV44_00727).
dGTP => dGMP. dGTP + H2O <=> dGMP + Diphosphate (R01855, EC 3.6.1.-). Catalysed by XTP/dITP diphosphohydrolase: GJV44_00327.
dGMP <=> Deoxyguanosine. dGMP + H2O <=> Deoxyguanosine + Orthophosphate (R01968, EC 3.1.3.5). Catalysed by 5'/3'-nucleotidase: surE.
dGMP <=> dGDP. ATP + dGMP <=> ADP + dGDP (R02090, EC 2.7.4.8). Catalysed by guanylate kinase: gmk.
N6-Succino-2-amino-2'-deoxyadenylate => dZMP. N6-Succino-2-amino-2'-deoxyadenylate <=> dZMP + Fumarate (R12851, EC 4.3.2.2). Catalysed by adenylosuccinate lyase: purB.
dZMP => dZDP. dZMP + ATP <=> dZDP + ADP (R12852, EC 2.7.4.8). Catalysed by guanylate kinase: gmk.
dZDP => dZTP. dZDP + ATP <=> dZTP + ADP (R12853, EC 2.7.4.6). Catalysed by nucleoside-diphosphate kinase: ndk.
GTP => Guanosine 3'-diphosphate 5'-triphosphate. ATP + GTP <=> AMP + Guanosine 3'-diphosphate 5'-triphosphate (R00429, EC 2.7.6.5). Catalysed by GTP diphosphokinase / guanosine-3',5'-bis(diphosphate) 3'-diphosphatase: spoT (GJV44_00322).
Guanosine 3',5'-bis(diphosphate) <=> GDP. Guanosine 3',5'-bis(diphosphate) + H2O <=> GDP + Diphosphate (R00336, EC 3.1.7.2). Catalysed by GTP diphosphokinase / guanosine-3',5'-bis(diphosphate) 3'-diphosphatase: spoT.
IDP <=> ITP. ATP + IDP <=> ADP + ITP (R00722, EC 2.7.4.6). Catalysed by nucleoside-diphosphate kinase: ndk.
ITP => IMP. ITP + H2O <=> IMP + Diphosphate (R00720, EC 3.6.1.66). Catalysed by XTP/dITP diphosphohydrolase: GJV44_00327.
alpha-D-Ribose 1-phosphate <=> D-Ribose 5-phosphate (R01057, EC 5.4.2.2). Catalysed by phosphomannomutase / phosphoglucomutase: algC (GJV44_00714).
XTP => Xanthosine 5'-phosphate. XTP + H2O <=> Xanthosine 5'-phosphate + Diphosphate (R02720, EC 3.6.1.66). Catalysed by XTP/dITP diphosphohydrolase: GJV44_00327.
dIDP <=> dITP. ATP + dIDP <=> ADP + dITP (R03530, EC 2.7.4.6). Catalysed by nucleoside-diphosphate kinase: ndk.
dITP => 2'-Deoxyinosine 5'-phosphate. dITP + H2O <=> 2'-Deoxyinosine 5'-phosphate + Diphosphate (R03531, EC 3.6.1.66). Catalysed by XTP/dITP diphosphohydrolase: GJV44_00327.
3'-AMP => Adenosine. 3'-AMP + H2O <=> Adenosine + Orthophosphate (R01562, EC 3.1.3.6). Catalysed by 5'/3'-nucleotidase: surE.
Guanosine 3'-phosphate => Guanosine. Guanosine 3'-phosphate + H2O <=> Guanosine + Orthophosphate (R02148, EC 3.1.3.6). Catalysed by 5'/3'-nucleotidase: surE.

Modules complete in this genome
De novo purine biosynthesis, PRPP + glutamine => IMP (M00048)
Adenine ribonucleotide biosynthesis, IMP => ADP,ATP (M00049)
Guanine ribonucleotide biosynthesis, IMP => GDP,GTP (M00050)
Deoxyribonucleotide biosynthesis, ADP/GDP/CDP/UDP => dATP/dGTP/dCTP/dUTP (M00053)
PRPP biosynthesis, ribose-5P => PRPP (M00005)
